Organism: Solanum lycopersicum
Source: MapMan bin assignment (MapMan store resource 539)

Hydrolase (1):
- LOC101250723 (ubiquitin carboxyl-terminal hydrolase 2)

Hydrolase (2):
LOC101268896, LOC101249374

Subgroup 3 (1):
- Solyc05g005310

MapMan bin: Protein homeostasis > ubiquitin-proteasome system > ubiquitin-fold protein deconjugation > RUB deconjugation > deneddylase activities
Identifier: 19.2.3.3.2
Parent bin: Protein homeostasis > ubiquitin-proteasome system > ubiquitin-fold protein deconjugation > RUB deconjugation
Child terms with annotated genes: Protein homeostasis > ubiquitin-proteasome system > ubiquitin-fold protein deconjugation > RUB deconjugation > deneddylase activities > hydrolase (UCH1/2) (1); Protein homeostasis > ubiquitin-proteasome system > ubiquitin-fold protein deconjugation > RUB deconjugation > deneddylase activities > hydrolase (UCH3) (2); Protein homeostasis > ubiquitin-proteasome system > ubiquitin-fold protein deconjugation > RUB deconjugation > deneddylase activities > deneddylase (DEN1) (1)
